Glycolysis in Agathobacter rectalis ATCC 33656

Class: Carbohydrate degradation. Proteins placed by automatic annotation (unreviewed entries).

Sub-pathway: D-glyceraldehyde 3-phosphate and glycerone phosphate from D-glucose
Step 2 of 4: glucose-6-phosphate isomerase (EC 5.3.1.9). Genes: pgi (EUBREC_0228, C4ZAH1)
  alpha-D-glucose 6-phosphate = beta-D-fructose 6-phosphate [RHEA:11816]
Step 3 of 4: diphosphate--fructose-6-phosphate 1-phosphotransferase (EC 2.7.1.90). Genes: pfp (EUBREC_2314, C4ZD85)
  beta-D-fructose 6-phosphate + diphosphate = beta-D-fructose 1,6-bisphosphate + phosphate + H(+) [RHEA:13613]
Step 3 of 4: 6-phosphofructokinase (EC 2.7.1.11). Genes: pfkA (EUBREC_0327, C4ZB55), pfkA (EUBREC_1058, C4ZGM3)
  beta-D-fructose 6-phosphate + ATP = beta-D-fructose 1,6-bisphosphate + ADP + H(+) [RHEA:16109]

Sub-pathway: D-glyceraldehyde 3-phosphate from glycerone phosphate
Step 1 of 1: triose-phosphate isomerase (EC 5.3.1.1). Genes: tpiA (EUBREC_1524, C4Z956)
  D-glyceraldehyde 3-phosphate = dihydroxyacetone phosphate [RHEA:18585]

Sub-pathway: pyruvate from D-glyceraldehyde 3-phosphate
Step 2 of 5: phosphoglycerate kinase (EC 2.7.2.3). Genes: pgk (EUBREC_1523, C4Z955)
  (2R)-3-phosphoglycerate + ATP = (2R)-3-phospho-glyceroyl phosphate + ADP [RHEA:14801]
Step 3 of 5: phosphoglycerate mutase (2,3-diphosphoglycerate-dependent) (EC 5.4.2.11); phosphoglycerate mutase (2,3-diphosphoglycerate-independent) (EC 5.4.2.12). Genes: gpmI (EUBREC_1525, C4Z957)
  (2R)-2-phosphoglycerate = (2R)-3-phosphoglycerate [RHEA:15901]
Step 4 of 5: phosphopyruvate hydratase (EC 4.2.1.11). Genes: eno (EUBREC_2823, C4ZHR5)
  (2R)-2-phosphoglycerate = phosphoenolpyruvate + H2O [RHEA:10164]
Step 5 of 5: pyruvate kinase (EC 2.7.1.40). Genes: EUBREC_3176 (C4ZDC7)
  pyruvate + ATP = phosphoenolpyruvate + ADP + H(+) [RHEA:18157]
